Others in Lactococcus garvieae TB25
Subsystem of AGORA2 Lactococcus garvieae TB25, a genome-scale metabolic model of Lactococcus garvieae TB25, version 2.01. It holds 3 reactions and 5 genes.
Reactions are grouped by the subsystem they have in other AGORA2 strains.

reaction | equation | compartment | EC | gene rule | PMID
NG,NG-Dimethyl-L-arginine dimethylamidohydrolase | NG,NG-Dimethyl-L-arginine + H2O ⇌ L-citrulline + Dimethylamine | cytoplasm | 3.5.3.18 | KS7_RS0100935 | -
triphosphoribosyl-dephospho-CoA synthase | ATP + Dephospho-CoA + H+ ⇌ Adenine + 2-(5-triphosphoribosyl)-3-dephospho-CoA | cytoplasm | - | KS7_RS0101720 or KS7_RS0103180 or upp [WP_003133406.1] | -
Peptide-methionine thioredoxin-disulfide S-oxidoreductase | H2O + Peptide-L-methionine + Oxidized thioredoxin ⇌ Peptide-L-methionine (R)-S-oxide + Reduced thioredoxin | cytoplasm | - | KS7_RS0107620 | -

Genes: KS7_RS0100935, KS7_RS0101720, KS7_RS0103180, upp, KS7_RS0107620